Organism: Monodon monoceros. Proteins placed by automatic annotation (unreviewed entries).

Sub-pathway: D-glyceraldehyde 3-phosphate and glycerone phosphate from D-glucose
Step 1 of 4: hexokinase (EC 2.7.1.1); glucokinase (EC 2.7.1.2). Genes: HK3 (A0A4U1EL70), HK2 (A0A8C6B1H8), HK1 (A0A8C6C259), HKDC1 (A0A8C6C2X9)
  D-glucose + ATP = D-glucose 6-phosphate + ADP + H(+) [RHEA:17825]
  a D-hexose + ATP = a D-hexose 6-phosphate + ADP + H(+) [RHEA:22740]
  D-fructose + ATP = D-fructose 6-phosphate + ADP + H(+) [RHEA:16125]
Step 1 of 4: hexokinase (EC 2.7.1.1); glucokinase (EC 2.7.1.2); mannokinase (EC 2.7.1.7). Genes: GCK (A0A8C6BFT5)
  D-glucose + ATP = D-glucose 6-phosphate + ADP + H(+) [RHEA:17825]
  a D-hexose + ATP = a D-hexose 6-phosphate + ADP + H(+) [RHEA:22740]
  D-fructose + ATP = D-fructose 6-phosphate + ADP + H(+) [RHEA:16125]
  D-mannose + ATP = D-mannose 6-phosphate + ADP + H(+) [RHEA:11028]
Step 2 of 4: glucose-6-phosphate isomerase (EC 5.3.1.9). Genes: GPI (A0A8C6AR03)
  alpha-D-glucose 6-phosphate = beta-D-fructose 6-phosphate [RHEA:11816]
Step 3 of 4: 6-phosphofructokinase (EC 2.7.1.11). Genes: PFKP (A0A8C6C6R6), PFKM (A0A8C6CBS0), PFKL (A0A8C6F187)
  beta-D-fructose 6-phosphate + ATP = beta-D-fructose 1,6-bisphosphate + ADP + H(+) [RHEA:16109]
Step 4 of 4: fructose-bisphosphate aldolase (EC 4.1.2.13). Genes: ALDOC (A0A8C6C4M1)
  beta-D-fructose 1,6-bisphosphate = D-glyceraldehyde 3-phosphate + dihydroxyacetone phosphate [RHEA:14729]
Step 4 of 4: fructose-bisphosphate aldolase (EC 4.1.2.13). Genes: ALDOA (A0A4U1FLJ9), ALDOB (A0A8C6BSS4), ALDOC (A0A8C6CAI5)
  beta-D-fructose 1,6-bisphosphate = D-glyceraldehyde 3-phosphate + dihydroxyacetone phosphate [RHEA:14729]
  beta-D-fructose 1-phosphate = D-glyceraldehyde + dihydroxyacetone phosphate [RHEA:30851]

Sub-pathway: D-glyceraldehyde 3-phosphate from glycerone phosphate
Step 1 of 1: triose-phosphate isomerase (EC 5.3.1.1); methylglyoxal synthase (EC 4.2.3.3). Genes: TPI1 (A0A4U1FPS7)
  D-glyceraldehyde 3-phosphate = dihydroxyacetone phosphate [RHEA:18585]
  dihydroxyacetone phosphate = methylglyoxal + phosphate [RHEA:17937]

Sub-pathway: pyruvate from D-glyceraldehyde 3-phosphate
Step 1 of 5: glyceraldehyde-3-phosphate dehydrogenase (phosphorylating) (EC 1.2.1.12); glyceraldehyde-3-phosphate dehydrogenase (NAD(P)(+)) (phosphorylating) (EC 1.2.1.59). Genes: ENSMMNG00015002810.1 (A0A8C6ANT3), GAPDH (A0A8C6BR48)
  D-glyceraldehyde 3-phosphate + phosphate + NAD(+) = (2R)-3-phospho-glyceroyl phosphate + NADH + H(+) [RHEA:10300]
  S-nitroso-L-cysteinyl-[GAPDH] + L-cysteinyl-[protein] = L-cysteinyl-[GAPDH] + S-nitroso-L-cysteinyl-[protein] [RHEA:66684]
Step 2 of 5: phosphoglycerate kinase (EC 2.7.2.3); non-specific serine/threonine protein kinase (EC 2.7.11.1). Genes: PGK1 (A0A8C6F6C4)
  (2R)-3-phosphoglycerate + ATP = (2R)-3-phospho-glyceroyl phosphate + ADP [RHEA:14801]
  L-seryl-[protein] + ATP = O-phospho-L-seryl-[protein] + ADP + H(+) [RHEA:17989]
Step 4 of 5: phosphopyruvate hydratase (EC 4.2.1.11). Genes: ENO3 (A0A4U1EZS4), ENO1 (A0A8C6B6T4), ENO4 (A0A8C6CBG6)
  (2R)-2-phosphoglycerate = phosphoenolpyruvate + H2O [RHEA:10164]
Step 5 of 5: pyruvate kinase (EC 2.7.1.40). Genes: PKLR (A0A4U1ESX8), PKM (A0A8C6BBJ3)
  pyruvate + ATP = phosphoenolpyruvate + ADP + H(+) [RHEA:18157]

Not placed at a step:
Other members. Genes: ENO2 (A0A4U1FPY8), ENO4 (A0A8C6CBI6)

Pathway: glycolysis (carbohydrate degradation) in Monodon monoceros.
